1,6-anhydro-N-acetylmuramate degradation in Arcticibacter svalbardensis MN12-7

Class: Amino-sugar metabolism. Proteins placed by automatic annotation (unreviewed entries).

Member: anhydro-N-acetylmuramic acid kinase (EC 2.7.1.170). Genes: anmK (ADIARSV_2293, R9GS39)
  1,6-anhydro-N-acetyl-beta-muramate + ATP + H2O = N-acetyl-D-muramate 6-phosphate + ADP + H(+) [RHEA:24952]
